A KEGG organism pathway
Organism: Corylus avellana (European hazelnut) (Eukaryotes > Plants > Eudicots > Birch family)
The steps and any description are KEGG's general ones. This genome's genes are matched to them by orthology.

## Reaction sequence 1
(1) Sulfate <=> Adenylyl sulfate. ATP + Sulfate <=> Diphosphate + Adenylyl sulfate (R00529, EC 2.7.7.4). Catalysed by 3'-phosphoadenosine 5'-phosphosulfate synthase: APS1 (132177316), 132190349.
(2) Adenylyl sulfate => Sulfite. AMP + Sulfite + Glutathione disulfide <=> Adenylyl sulfate + 2 Glutathione (R05717, EC 1.8.4.9). Catalysed by adenylyl-sulfate reductase (glutathione): 132176235, 132170107, 132172106.
(3) Sulfite <=> Hydrogen sulfide. Hydrogen sulfide + 6 Oxidized ferredoxin + 3 H2O <=> Sulfite + 6 Reduced ferredoxin + 6 H+ (R00859, EC 1.8.7.1). Catalysed by sulfite reductase (ferredoxin): SIR (132163825).

## Reaction sequence 2
(1) L-Serine => O-Acetyl-L-serine. L-Serine + Acetyl-CoA <=> O-Acetyl-L-serine + CoA (R00586, EC 2.3.1.30). Catalysed by serine O-acetyltransferase: SERAT1;1 (132166644), 132170197, ATSERAT3;1 (132172650), 132174805.
(2) O-Acetyl-L-serine + Hydrogen sulfide => L-Cysteine. O-Acetyl-L-serine + Hydrogen sulfide <=> L-Cysteine + Acetate (R00897, EC 2.5.1.47). Catalysed by cysteine synthase: OASB (132167154), 132168786, 132168787, 132168788, 132168922, 132182095, 132174758; L-3-cyanoalanine synthase/ cysteine synthase: CYSC1 (132186540).

## Further reactions
  Adenylyl sulfate => 3'-Phosphoadenylyl sulfate. ATP + Adenylyl sulfate <=> ADP + 3'-Phosphoadenylyl sulfate (R00509, EC 2.7.1.25). Catalysed by adenylylsulfate kinase: APK4 (132188597), 132179972, 132186098, APK3 (132162590), 132186511; 3'-phosphoadenosine 5'-phosphosulfate synthase: APS1, 132190349.
  Sulfate <=> Adenylyl sulfate. ADP + Sulfate <=> Orthophosphate + Adenylyl sulfate (R00530, EC 2.7.7.5). Catalysed by sulfate adenylyltransferase (ADP) / adenylylsulfatase: HINT4 (132175104).
  Adenylyl sulfate => Sulfate. Adenylyl sulfate + H2O <=> AMP + Sulfate (R00531, EC 3.6.2.1). Catalysed by sulfate adenylyltransferase (ADP) / adenylylsulfatase: HINT4.
  3'-Phosphoadenylyl sulfate => Adenylyl sulfate. 3'-Phosphoadenylyl sulfate + H2O <=> Adenylyl sulfate + Orthophosphate (R00508, EC 3.1.3.7). Catalysed by 3'(2'), 5'-bisphosphate nucleotidase: 132171536, HL (132172215); 3'(2'), 5'-bisphosphate nucleotidase / inositol polyphosphate 1-phosphatase: 132166391.
  Sulfite => Sulfate. Sulfite + Oxygen + H2O <=> Sulfate + Hydrogen peroxide (R00533, EC 1.8.3.1). Catalysed by sulfite oxidase: SOX (132183035).
  S-Sulfanylglutathione => Sulfite. S-Sulfanylglutathione + Oxygen + H2O <=> Glutathione + Sulfite (R08678, EC 1.13.11.18). Catalysed by sulfur dioxygenase: GLY3 (132181460), 132181895.
  Methanethiol => Hydrogen sulfide. Methanethiol + Oxygen + H2O <=> Hydrogen sulfide + Formaldehyde + Hydrogen peroxide (R01851, EC 1.8.3.4). Catalysed by methanethiol oxidase: SBP2 (132177653).
  Thiosulfate => Sulfite. Thiosulfate + Cyanide ion <=> Sulfite + Thiocyanate (R01931, EC 2.8.1.1). Catalysed by thiosulfate/3-mercaptopyruvate sulfurtransferase: 132175220.

The pathway described above: Sulfur metabolism - Corylus avellana (European hazelnut)
KEGG pathway cave00920
Class: Metabolism > Energy metabolism

## Modules complete in this genome
  Cysteine biosynthesis, serine => cysteine (M00021)
  Assimilatory sulfate reduction, plants, sulfate => H2S (M00987)
